Organism: Chara braunii
Source: MapMan bin assignment (PLAZA 5.0)

Sensing and signalling (8):
CBR_g180 CBR_g24386 CBR_g292 CBR_g3124 CBR_g37446 CBR_g51010 CBR_g6357 CBR_g8656

Crosslink (DPC) repair (2):
CBR_g12763, CBR_g28581

Repair polymerase activities (8):
CBR_g1000, CBR_g20120, CBR_g26315, CBR_g29916, CBR_g30567, CBR_g3482, CBR_g41215, CBR_g48616

Homologous recombination repair (26):
CBR_g10960, CBR_g12009, CBR_g15979, CBR_g18722, CBR_g19766, CBR_g19769, CBR_g23028, CBR_g23034, CBR_g23396, CBR_g29321, CBR_g29322, CBR_g34600, CBR_g39265, CBR_g39622, CBR_g41780, CBR_g44539, CBR_g4478, CBR_g46861, CBR_g48040, CBR_g48547, CBR_g48844, CBR_g6395, CBR_g6685, CBR_g861, CBR_g88572,
CBR_g8943

Nonhomologous end-joining (NHEJ) repair (3):
CBR_g30081, CBR_g19434, CBR_g965

Base excision repair (11):
CBR_g23739, CBR_g18710, CBR_g10874, NTH1, CBR_g4801, CBR_g48019, CBR_g884, CBR_g30450, CBR_g45434, CBR_g66772, CBR_g39652

Nucleotide excision repair (24):
CBR_g29551, CBR_g663, CBR_g74695, CBR_g28523, CBR_g3816, CBR_g19725, CBR_g22343, CBR_g21234, CBR_g34305, CBR_g36358, CBR_g51826, CBR_g4873, CBR_g37868, CBR_g69645, CBR_g45648, CBR_g39181, CBR_g19448, CBR_g44575, CBR_g39569, CBR_g45762, CBR_g38498, CBR_g4857, CBR_g3032, CBR_g47089

Mismatch repair (5):
CBR_g11107 CBR_g24047 CBR_g38458 CBR_g41117 CBR_g46895

Interstrand crosslink (ICL) repair (2):
CBR_g12297, CBR_g23533

Photoreactivation (2):
CBR_g17934, CBR_g30582

MapMan bin: DNA damage response
Identifier: 14
Child terms with annotated genes: DNA damage response > DNA damage sensing and signalling (8); DNA damage response > DNA-protein crosslink (DPC) repair (2); DNA damage response > DNA repair polymerase activities (8); DNA damage response > homologous recombination repair (HR) (26); DNA damage response > nonhomologous end-joining (NHEJ) repair (3); DNA damage response > base excision repair (BER) (11); DNA damage response > nucleotide excision repair (NER) (24); DNA damage response > mismatch repair (MMR) (5); DNA damage response > interstrand crosslink (ICL) repair (2); DNA damage response > photoreactivation (2)
